A KEGG organism pathway
Organism: Pteronotus mesoamericanus (Parnell's mustached bat) (Eukaryotes > Animals > Mammals > Chiroptera)
Genes are placed on KEGG's reference pathway by orthology. The organism may not use every step.

Interactions and regulation (reference wiring, genes placed by orthology)
  TNF activates TNFRSF1A.
  TNFRSF1A indirectly activates NFKB1/RELA.
  NFKB1/RELA induces expression of IL6.
  IL6 activates IL6R.
  IL6R indirectly induces expression of SOCS3.
  SOCS3 inhibits IRS1/IRS2.
  IRS1/IRS2 activates PIK3CD group (PIK3CD, PIK3CA, PIK3CB, PIK3R2, PIK3R3, PIK3R1).
  PIK3CD group indirectly activates AKT2/AKT1/AKT3.
  AKT2/AKT1/AKT3 inhibits GSK3A/GSK3B by phosphorylation.
  INS activates INSR.
  INSR activates IRS1/IRS2.
  LEP activates LEPR.
  LEPR indirectly activates PRKAA2 group (PRKAA2, PRKAA1, PRKAB1, PRKAG1, PRKAG2, PRKAG3).
  D-Glucose activates MLXIPL/MLX/MLXIP.
  MLXIPL/MLX/MLXIP induces expression of PKLR.
  NR1H3 binds RXRA.
  The complex of NR1H3 + RXRA induces expression of SREBF1.
  ADIPOQ activates ADIPOR1/ADIPOR2.
  ADIPOQ indirectly activates PPARA.
  ADIPOR1/ADIPOR2 indirectly activates PRKAA2 group.
  PPARA binds RXRA.
  Fatty acid indirectly activates PPARA, CDC42, RAC1/129078413 [RAC1], TNF, ERN1 and EIF2AK3.
  Fatty acid activates FASLG.
  TNF indirectly activates MAPK8/MAPK9/MAPK10.
  MAPK8/MAPK9/MAPK10 activates ITCH by phosphorylation.
  ITCH indirectly activates CASP8.
  CASP8 activates BID.
  BID indirectly activates 129082218 [CYC] group (129082218 [CYC], 129062822 [CYC], 129083450 [CYC], 129084433 [CYC]).
  129082218 [CYC] group indirectly activates CASP3 and CASP7.
  RAC1/129078413 [RAC1] activates MAP3K11.
  MAP3K11 indirectly activates MAPK8/MAPK9/MAPK10.
  MAPK8/MAPK9/MAPK10 activates FOS/JUN.
  CDC42 activates MAP3K11.
  EIF2AK3 phosphorylates EIF2S1.
  EIF2S1 activates ATF4.
  ATF4 activates DDIT3.
  DDIT3 activates BCL2L11.
  BCL2L11 activates BAX.
  ERN1 activates TRAF2 and XBP1.
  XBP1 induces expression of CEBPA.
  TRAF2 activates MAP3K5 and IKBKB.
  MAP3K5 activates MAPK8/MAPK9/MAPK10.
  IKBKB activates NFKB1/RELA.
  NFKB1/RELA induces expression of IL1A/IL1B and TNF.
  FASLG activates FAS.
  FAS indirectly activates CASP8.

Genes
  IL6 (129063428): interleukin-6 [K05405]
  IL6R (129062297): interleukin-6 receptor subunit alpha [K05055]
  SOCS3 (129086506): suppressor of cytokine signaling 3 [K04696]
  TNF (129066972): tumor necrosis factor [K03156]
  TNFRSF1A (129071418): tumor necrosis factor receptor superfamily member 1A [K03158]
  NFKB1 (129085322): nuclear factor NF-kappa-B p105 subunit isoform X1 [K02580]
  RELA (129068571): transcription factor p65 [K04735]
  INS (129068502): insulin [K04526]
  INSR (129064990): insulin receptor isoform X1 [K04527; EC 2.7.10.1]
  IRS1 (129080305): insulin receptor substrate 1 [K16172]
  IRS2 (129071212): insulin receptor substrate 2 isoform X1 [K07187]
  PIK3CD (129075675): phosphatidylinositol 4,5-bisphosphate 3-kinase catalytic subunit delta isoform isoform X1 [K00922; EC 2.7.1.153]
  PIK3CA (129076577): phosphatidylinositol 4,5-bisphosphate 3-kinase catalytic subunit alpha isoform [K00922; EC 2.7.1.153]
  PIK3CB (129088291): phosphatidylinositol 4,5-bisphosphate 3-kinase catalytic subunit beta isoform [K00922; EC 2.7.1.153]
  PIK3R2 (129074969): phosphatidylinositol 3-kinase regulatory subunit beta [K02649]
  PIK3R3 (129069407): phosphatidylinositol 3-kinase regulatory subunit gamma isoform X1 [K02649]
  PIK3R1 (129074590): phosphatidylinositol 3-kinase regulatory subunit alpha isoform X1 [K02649]
  AKT2 (129076641): RAC-beta serine/threonine-protein kinase [K04456; EC 2.7.11.1]
  AKT1 (129066231): RAC-alpha serine/threonine-protein kinase [K04456; EC 2.7.11.1]
  AKT3 (129073033): RAC-gamma serine/threonine-protein kinase [K04456; EC 2.7.11.1]
  GSK3A (129075418): glycogen synthase kinase-3 alpha [K08822; EC 2.7.11.26]
  GSK3B (129069640): glycogen synthase kinase-3 beta isoform X1 [K03083; EC 2.7.11.26]
  NR1H3 (129081432): oxysterols receptor LXR-alpha isoform X1 [K08536]
  RXRA (129079171): retinoic acid receptor RXR-alpha isoform X1 [K08524]
  SREBF1 (129068750): sterol regulatory element-binding protein 1 isoform X1 [K07197]
  MLXIPL (129083777): LOW QUALITY PROTEIN: carbohydrate-responsive element-binding protein [K09113]
  MLX (129087021): max-like protein X isoform X1 [K09113]
  MLXIP (129087455): MLX-interacting protein [K09113]
  PKLR (129062152): pyruvate kinase PKLR isoform X1 [K12406; EC 2.7.1.40]
  LEP (129062865): leptin [K05424]
  LEPR (129071159): leptin receptor isoform X1 [K05062]
  ADIPOQ (129079867): adiponectin [K07296]
  ADIPOR1 (129072922): adiponectin receptor protein 1 isoform X1 [K07297]
  ADIPOR2 (129073523): adiponectin receptor protein 2 [K07297]
  PRKAA2 (129070681): 5'-AMP-activated protein kinase catalytic subunit alpha-2 isoform X1 [K07198; EC 2.7.11.31]
  PRKAA1 (129079006): 5'-AMP-activated protein kinase catalytic subunit alpha-1 [K07198; EC 2.7.11.31]
  PRKAB1 (129087246): 5'-AMP-activated protein kinase subunit beta-1 isoform X1 [K07199]
  PRKAG1 (129084876): 5'-AMP-activated protein kinase subunit gamma-1 isoform X1 [K07200]
  PRKAG2 (129086754): 5'-AMP-activated protein kinase subunit gamma-2 isoform X1 [K07200]
  PRKAG3 (129080341): 5'-AMP-activated protein kinase subunit gamma-3 isoform X1 [K07200]
  MAPK12 (129068299): mitogen-activated protein kinase 12 [K04441; EC 2.7.11.24]
  MAPK11 (129068300): mitogen-activated protein kinase 11 [K04441; EC 2.7.11.24]
  MAPK14 (129067412): mitogen-activated protein kinase 14 isoform X1 [K04441; EC 2.7.11.24]
  MAPK13 (129067413): mitogen-activated protein kinase 13 [K04441; EC 2.7.11.24]
  PPARA (129077896): peroxisome proliferator-activated receptor alpha isoform X1 [K07294]
  PPARG (129088213): peroxisome proliferator-activated receptor gamma isoform X1 [K08530]
  CDC42 (129069153): cell division control protein 42 homolog isoform X1 [K04393]
  129078413: ras-related C3 botulinum toxin substrate 1-like [K04392]
  RAC1 (129068140): ras-related C3 botulinum toxin substrate 1 isoform X1 [K04392]
  MAP3K11 (129068574): mitogen-activated protein kinase kinase kinase 11 [K04419; EC 2.7.11.25]
  MAPK8 (129069687): mitogen-activated protein kinase 8 isoform X1 [K04440; EC 2.7.11.24]
  MAPK9 (129065007): mitogen-activated protein kinase 9 isoform X1 [K04440; EC 2.7.11.24]
  MAPK10 (129085376): mitogen-activated protein kinase 10 isoform X1 [K04440; EC 2.7.11.24]
  ITCH (129070759): E3 ubiquitin-protein ligase Itchy homolog isoform X1 [K05632; EC 2.3.2.26]
  ERN1 (129070208): serine/threonine-protein kinase/endoribonuclease IRE1 isoform X1 [K08852; EC 2.7.11.1, 3.1.26.-]
  TRAF2 (129079528): TNF receptor-associated factor 2 [K03173; EC 2.3.2.27]
  MAP3K5 (129067800): mitogen-activated protein kinase kinase kinase 5 [K04426; EC 2.7.11.25]
  FOS (129065732): protein c-Fos [K04379]
  JUN (129070771): transcription factor Jun [K04448]
  IL1A (129072125): interleukin-1 alpha [K04383]
  IL1B (129072126): interleukin-1 beta [K04519]
  IKBKB (129064790): inhibitor of nuclear factor kappa-B kinase subunit beta isoform X1 [K07209; EC 2.7.11.10]
  XBP1 (129087130): LOW QUALITY PROTEIN: X-box-binding protein 1 [K09027]
  CEBPA (129083167): CCAAT/enhancer-binding protein alpha [K09055]
  129079804: cytochrome P450 family 2 subfamily E1 [K07415; EC 1.14.14.-]
  FASLG (129081899): tumor necrosis factor ligand superfamily member 6 [K04389]
  CXCL8 (129083830): interleukin-8 [K10030]
  TGFB1 (129076675): transforming growth factor beta-1 proprotein [K13375]
  EIF2AK3 (129085559): LOW QUALITY PROTEIN: eukaryotic translation initiation factor 2-alpha kinase 3 [K08860; EC 2.7.11.1]
  EIF2S1 (129065952): eukaryotic translation initiation factor 2 subunit 1 [K03237]
  ATF4 (129077836): cyclic AMP-dependent transcription factor ATF-4 [K04374]
  DDIT3 (129075812): DNA damage-inducible transcript 3 protein [K04452]
  BCL2L11 (129072137): bcl-2-like protein 11 isoform X1 [K16341]
  BAX (129082924): apoptosis regulator BAX [K02159]
  FAS (129069755): tumor necrosis factor receptor superfamily member 6 [K04390]
  CASP8 (129080711): caspase-8 [K04398; EC 3.4.22.61]
  BID (129081160): BH3-interacting domain death agonist [K04726]
  129082218: cytochrome c [K08738]
  129062822: cytochrome c [K08738]
  129083450: cytochrome c [K08738]
  129084433: cytochrome c [K08738]
  CASP3 (129064891): caspase-3 isoform X1 [K02187; EC 3.4.22.56]
  CASP7 (129077317): caspase-7 [K04397; EC 3.4.22.60]
  NDUFV1 (129068534): NADH dehydrogenase [ubiquinone] flavoprotein 1, mitochondrial [K03942; EC 7.1.1.2]
  NDUFV2 (129081681): NADH dehydrogenase [ubiquinone] flavoprotein 2, mitochondrial [K03943; EC 7.1.1.2]
  NDUFV3 (129074799): NADH dehydrogenase [ubiquinone] flavoprotein 3, mitochondrial isoform X1 [K03944]
  NDUFA1 (129076111): NADH dehydrogenase [ubiquinone] 1 alpha subcomplex subunit 1 [K03945]
  NDUFA2 (129066622): NADH dehydrogenase [ubiquinone] 1 alpha subcomplex subunit 2 [K03946]
  NDUFA3 (129081580): NADH dehydrogenase [ubiquinone] 1 alpha subcomplex subunit 3 [K03947]
  129073794: NADH dehydrogenase (ubiquinone) 1 alpha subcomplex subunit 3 [K03947]
  COXFA4L2 (129075808): NADH dehydrogenase [ubiquinone] 1 alpha subcomplex subunit 4-like 2 [K03948]
  129062810: NADH dehydrogenase (ubiquinone) 1 alpha subcomplex subunit 4 [K03948]
  129062895: NADH dehydrogenase (ubiquinone) 1 alpha subcomplex subunit 4 [K03948]
  COXFA4 (129062966): cytochrome c oxidase subunit NDUFA4 [K03948]
  NDUFA5 (129063510): NADH dehydrogenase [ubiquinone] 1 alpha subcomplex subunit 5 [K03949]
  NDUFA6 (129077877): NADH dehydrogenase [ubiquinone] 1 alpha subcomplex subunit 6 [K03950]
  129075999: NADH dehydrogenase (ubiquinone) 1 alpha subcomplex subunit 7 [K03951]
  NDUFA7 (129078572): NADH dehydrogenase [ubiquinone] 1 alpha subcomplex subunit 7 [K03951]
  NDUFA8 (129079300): NADH dehydrogenase [ubiquinone] 1 alpha subcomplex subunit 8 [K03952]
  NDUFA9 (129074234): NADH dehydrogenase [ubiquinone] 1 alpha subcomplex subunit 9, mitochondrial [K03953]
  NDUFA10 (129068255): NADH dehydrogenase [ubiquinone] 1 alpha subcomplex subunit 10, mitochondrial isoform X1 [K03954]
  NDUFAB1 (129076737): acyl carrier protein, mitochondrial [K03955]
  NDUFA11 (129061573): NADH dehydrogenase [ubiquinone] 1 alpha subcomplex subunit 11 [K03956]
  NDUFA12 (129071413): NADH dehydrogenase [ubiquinone] 1 alpha subcomplex subunit 12 [K11352]
  NDUFA13 (129075001): NADH dehydrogenase [ubiquinone] 1 alpha subcomplex subunit 13 [K11353]
  NDUFB1 (129065821): NADH dehydrogenase [ubiquinone] 1 beta subcomplex subunit 1 [K03957]
  NDUFB2 (129063444): NADH dehydrogenase [ubiquinone] 1 beta subcomplex subunit 2, mitochondrial [K03958]
  129062202: NADH dehydrogenase (ubiquinone) 1 beta subcomplex subunit 3 [K03959]
  NDUFB3 (129080430): NADH dehydrogenase [ubiquinone] 1 beta subcomplex subunit 3 [K03959]
  NDUFB4 (129071855): NADH dehydrogenase [ubiquinone] 1 beta subcomplex subunit 4 [K03960]
  129080483: NADH dehydrogenase (ubiquinone) 1 beta subcomplex subunit 4 [K03960]
  NDUFB5 (129076733): NADH dehydrogenase [ubiquinone] 1 beta subcomplex subunit 5, mitochondrial [K03961]
  NDUFB6 (129078219): NADH dehydrogenase [ubiquinone] 1 beta subcomplex subunit 6 [K03962]
  129073965: NADH dehydrogenase (ubiquinone) 1 beta subcomplex subunit 6 [K03962]
  NDUFB7 (129061437): NADH dehydrogenase [ubiquinone] 1 beta subcomplex subunit 7 [K03963]
  NDUFB8 (129077119): NADH dehydrogenase [ubiquinone] 1 beta subcomplex subunit 8, mitochondrial [K03964]
  NDUFB9 (129084321): NADH dehydrogenase [ubiquinone] 1 beta subcomplex subunit 9 [K03965]
  NDUFB10 (129083592): NADH dehydrogenase [ubiquinone] 1 beta subcomplex subunit 10 [K03966]
  129063038: NADH dehydrogenase (ubiquinone) 1 beta subcomplex subunit 11 [K11351]
  NDUFB11 (129065242): NADH dehydrogenase [ubiquinone] 1 beta subcomplex subunit 11, mitochondrial [K11351]
  NDUFS1 (129080402): NADH-ubiquinone oxidoreductase 75 kDa subunit, mitochondrial [K03934; EC 7.1.1.2]
  NDUFS2 (129082090): NADH dehydrogenase [ubiquinone] iron-sulfur protein 2, mitochondrial [K03935; EC 7.1.1.2]
  NDUFS3 (129081425): NADH dehydrogenase [ubiquinone] iron-sulfur protein 3, mitochondrial [K03936; EC 7.1.1.2]
  NDUFS4 (129071966): NADH dehydrogenase [ubiquinone] iron-sulfur protein 4, mitochondrial [K03937]
  NDUFS5 (129069068): NADH dehydrogenase [ubiquinone] iron-sulfur protein 5 [K03938]
  NDUFS6 (129074405): NADH dehydrogenase [ubiquinone] iron-sulfur protein 6, mitochondrial [K03939]
  NDUFS7 (129080072): NADH dehydrogenase [ubiquinone] iron-sulfur protein 7, mitochondrial isoform X1 [K03940; EC 7.1.1.2]
  NDUFS8 (129068340): NADH dehydrogenase [ubiquinone] iron-sulfur protein 8, mitochondrial [K03941; EC 7.1.1.2]
  NDUFC1 (129062244): NADH dehydrogenase [ubiquinone] 1 subunit C1, mitochondrial [K03967]
  NDUFC2 (129072781): NADH dehydrogenase [ubiquinone] 1 subunit C2 [K03968]
  SDHA (129074559): succinate dehydrogenase [ubiquinone] flavoprotein subunit, mitochondrial isoform X1 [K00234; EC 1.3.5.1]
  SDHB (129075622): succinate dehydrogenase [ubiquinone] iron-sulfur subunit, mitochondrial [K00235; EC 1.3.5.1]
  SDHC (129082086): succinate dehydrogenase cytochrome b560 subunit, mitochondrial [K00236]
  SDHD (129085977): succinate dehydrogenase [ubiquinone] cytochrome b small subunit, mitochondrial [K00237]
  129068180: ubiquinol-cytochrome c reductase iron-sulfur subunit [K00411; EC 7.1.1.8]
  129084412: ubiquinol-cytochrome c reductase cytochrome c1 subunit [K00413]
  129087602: cytochrome b-c1 complex subunit 1, mitochondrial [K00414]
  129076751: cytochrome b-c1 complex subunit 2, mitochondrial [K00415]
  129078685: LOW QUALITY PROTEIN: cytochrome b-c1 complex subunit 2, mitochondrial-like [K00415]
  129069416: ubiquinol-cytochrome c reductase subunit 6 [K00416]
  129063220: ubiquinol-cytochrome c reductase subunit 7 [K00417]
  129084220: ubiquinol-cytochrome c reductase subunit 7 [K00417]
  129066439: ubiquinol-cytochrome c reductase subunit 8 [K00418]
  129087380: ubiquinol-cytochrome c reductase subunit 9 [K00419]
  129081642: ubiquinol-cytochrome c reductase subunit 10 [K00420]
  129083132: cytochrome c oxidase subunit 4 [K02263]
  129070485: cytochrome c oxidase subunit 4 [K02263]
  129064218: cytochrome c oxidase subunit 5a [K02264]
  129080578: cytochrome c oxidase subunit 5b [K02265]
  129077999: cytochrome c oxidase subunit 6a [K02266]
  129087477: cytochrome c oxidase subunit 6a [K02266]
  129082512: cytochrome c oxidase subunit 6b [K02267]
  129069210: cytochrome c oxidase subunit 6b [K02267]
  129083194: cytochrome c oxidase subunit 6b [K02267]
  129070176: cytochrome c oxidase subunit 6b [K02267]
  129077881: cytochrome c oxidase subunit 6b [K02267]
  129071519: cytochrome c oxidase subunit 6b [K02267]
  129072246: cytochrome c oxidase subunit 6b [K02267]
  129074723: cytochrome c oxidase subunit 6b [K02267]
  129084242: cytochrome c oxidase subunit 6c [K02268]
  129083211: cytochrome c oxidase subunit 7a [K02270]
  COX7A2L (129065908): cytochrome c oxidase subunit 7a [K02270]
  129067112: cytochrome c oxidase subunit 7a [K02270]
  129087868: cytochrome c oxidase subunit 7a [K02270]
  129077717: cytochrome c oxidase subunit 7b [K02271]
  129084869: cytochrome c oxidase subunit 7b [K02271]
  129065349: cytochrome c oxidase subunit 7b [K02271]
  129086072: cytochrome c oxidase subunit 7b [K02271]
  129074346: cytochrome c oxidase subunit 7b [K02271]
  129088401: cytochrome c oxidase subunit 7c [K02272]
  129074665: cytochrome c oxidase subunit 7c [K02272]
  129068626: cytochrome c oxidase subunit 8 [K02273]

Compounds on the reference map, across all species
D-Glucose; Fatty acid

This pathway is Non-alcoholic fatty liver disease - Pteronotus mesoamericanus (Parnell's mustached bat).
KEGG pathway ppam04932
Class: Human Diseases > Endocrine and metabolic disease

Non-alcoholic fatty liver disease (NAFLD) represents a spectrum ranging from simple steatosis to more severe steatohepatitis with hepatic inflammation and fibrosis, known as nonalcoholic steatohepatitis (NASH). NASH may further lead to cirrhosis and hepatocellular carcinoma (HCC). This map shows a stage-dependent progression of NAFLD. In the first stage of NAFLD, excess lipid accumulation has been demonstrated. The main cause is the induction of insulin resistance, which leads to a defect in insulin suppression of free fatty acids (FAAs) disposal. In addition, two transcription factors, SREBP-1c and PPAR-alpha, activate key enzymes of lipogenesis and increase the synthesis of FAAs in liver. In the second stage, as a consequence of the progression to NASH, the production of reactive oxygen species (ROS) is enhanced due to oxidation stress through mitochondrial beta-oxidation of fatty acids and endoplamic reticulum (ER) stress, leading to lipid peroxidation. The lipid peroxidation can further cause the production of cytokines (Fas ligand, TNF-alpha, IL-8 and TGF), promoting cell death, inflammation and fibrosis. The activation of JNK, which is induced by ER stress, TNF-alpha and FAAs, is also associated with NAFLD progression. Increased JNK promotes cytokine production and initiation of HCC.

Related pathways
  Fatty acid biosynthesis; Oxidative phosphorylation; PPAR signaling pathway; Protein processing in endoplasmic reticulum; PI3K-Akt signaling pathway; Apoptosis; TNF signaling pathway; Adipocytokine signaling pathway; Type II diabetes mellitus
